# Fructose and mannose metabolism - Agromyces protaetiae
KEGG pathway agf00051
Organism: Agromyces protaetiae (Prokaryotes > Bacteria > Actinomycetota > Agromyces)
Projected from a reference pathway through KEGG orthologs, so not all of it need apply to this organism.
Only part of this genome's gene assignments is listed here.
Class: Metabolism > Carbohydrate metabolism

GDP-Man biosynthesis, Fru-6P => GDP-Man (module M01000, complete in this genome)
1. D-Fructose 6-phosphate <=> D-Mannose 6-phosphate. D-Mannose 6-phosphate <=> D-Fructose 6-phosphate (R00772, EC 5.3.1.8). Catalysed by mannose-6-phosphate isomerase: manA (ET445_15725).
2. D-Mannose 6-phosphate <=> D-Mannose 1-phosphate (R01818, EC 5.4.2.8). Catalysed by phosphomannomutase: ET445_15685, ET445_16015.
3. D-Mannose 1-phosphate => GDP-mannose. GTP + D-Mannose 1-phosphate <=> Diphosphate + GDP-mannose (R00885, EC 2.7.7.13). Catalysed by mannose-1-phosphate guanylyltransferase: ET445_16070.

Further reactions
D-Fructose 6-phosphate => D-Fructose 1,6-bisphosphate. ATP + D-Fructose 6-phosphate <=> ADP + D-Fructose 1,6-bisphosphate (R00756, EC 2.7.1.11). Catalysed by ATP-dependent phosphofructokinase / diphosphate-dependent phosphofructokinase: ET445_14725.
D-Fructose 1,6-bisphosphate => D-Fructose 6-phosphate. D-Fructose 1,6-bisphosphate + H2O <=> D-Fructose 6-phosphate + Orthophosphate (R00762, EC 3.1.3.11). Catalysed by fructose-1,6-bisphosphatase II: ET445_09265, glpX (ET445_09270).
D-Fructose 6-phosphate <=> D-Fructose 1,6-bisphosphate. Diphosphate + D-Fructose 6-phosphate <=> Orthophosphate + D-Fructose 1,6-bisphosphate (R00764, EC 2.7.1.90). Catalysed by ATP-dependent phosphofructokinase / diphosphate-dependent phosphofructokinase: ET445_14725.
D-Fructose 1,6-bisphosphate <=> D-Glyceraldehyde 3-phosphate. D-Fructose 1,6-bisphosphate <=> Glycerone phosphate + D-Glyceraldehyde 3-phosphate (R01068, EC 4.1.2.13). Catalysed by fructose-bisphosphate aldolase, class II: ET445_07775, fbaA (ET445_09260).
D-Glyceraldehyde 3-phosphate <=> Glycerone phosphate (R01015, EC 5.3.1.1). Catalysed by triosephosphate isomerase (TIM): ET445_11990.
D-Fructose 1-phosphate <=> Glycerone phosphate + D-Glyceraldehyde (R02568, EC 4.1.2.13). Catalysed by fructose-bisphosphate aldolase, class II: ET445_07775, fbaA.
2,4-Diketo-3-deoxy-L-fuconate => (S)-Lactate. 2,4-Diketo-3-deoxy-L-fuconate + H2O <=> (S)-Lactate + Pyruvate (R10691, EC 3.7.1.26). Catalysed by 2,4-didehydro-3-deoxy-L-rhamnonate hydrolase: ET445_14675.
alpha-D-Glucose <=> D-Fructose (R00878, EC 5.3.1.5). Catalysed by xylose isomerase: ET445_17005.
D-Sorbitol => alpha-D-Glucose. D-Sorbitol + Oxygen <=> alpha-D-Glucose + Hydrogen peroxide (R11620, EC 1.1.3.41). Catalysed by alditol oxidase: ET445_16960.
D-Allose 6-phosphate <=> D-Allulose 6-phosphate (R09030, EC 5.3.1.6). Catalysed by ribose 5-phosphate isomerase B: ET445_11365.
L-Fucose => L-Fucono-1,5-lactone. L-Fucose + NAD+ <=> L-Fucono-1,5-lactone + NADH + H+ (R08926, EC 1.1.1.122). Catalysed by D-threo-aldose 1-dehydrogenase: ET445_14665.
L-Fucono-1,5-lactone => L-Fuconate. L-Fucono-1,5-lactone + H2O <=> L-Fuconate (R10689, EC 3.1.1.120). Catalysed by L-fucono-1,5-lactonase: ET445_14660.
L-Fuconate => 2-Dehydro-3-deoxy-L-fuconate. L-Fuconate <=> 2-Dehydro-3-deoxy-L-fuconate + H2O (R03688, EC 4.2.1.68). Catalysed by L-fuconate dehydratase: ET445_14670.
alpha-L-Fucopyranose <=> beta-L-Fucopyranose (R10764, EC 5.1.3.29). Catalysed by L-fucose mutarotase: ET445_14655.
Mannitol => D-Mannitol 1-phosphate. Protein N(pi)-phospho-L-histidine + Mannitol <=> Protein histidine + D-Mannitol 1-phosphate (R02704, EC 2.7.1.197). Catalysed by mannitol PTS system EIIA component: ET445_07275; mannitol PTS system EIICBA or EIICB component: ET445_07270.

Modules complete in this genome
GDP-Man biosynthesis, Fru-6P => GDP-Man (M01000)
